Solute transport > carrier-mediated transport > APC superfamily > AAAP family
Sequoiadendron giganteum, MapMan bin assignment (PLAZA 5.0)

Identifier: 24.2.3.4
Parent bin: Solute transport > carrier-mediated transport > APC superfamily
Child terms with annotated genes: Solute transport > carrier-mediated transport > APC superfamily > AAAP family > amino acid transporter (AAP) (12); Solute transport > carrier-mediated transport > APC superfamily > AAAP family > amino acid transporter (LHT) (6); Solute transport > carrier-mediated transport > APC superfamily > AAAP family > proline transporter (ProT) (2); Solute transport > carrier-mediated transport > APC superfamily > AAAP family > amino acid transporter (ANT) (5); Solute transport > carrier-mediated transport > APC superfamily > AAAP family > auxin transporter (AUX/LAX) (5); Solute transport > carrier-mediated transport > APC superfamily > AAAP family > gamma-aminobutyric acid transporter (GAT) (11); Solute transport > carrier-mediated transport > APC superfamily > AAAP family > solute transporter (AAAP) (12)

Solute transport > carrier-mediated transport > APC superfamily > AAAP family > amino acid transporter (AAP) (12):
SEGI_05416, SEGI_08468, SEGI_09164, SEGI_11232, SEGI_11572, SEGI_18321, SEGI_19726, SEGI_20063, SEGI_23228, SEGI_23713, SEGI_24176, SEGI_27605

Solute transport > carrier-mediated transport > APC superfamily > AAAP family > amino acid transporter (LHT) (6):
SEGI_00132, SEGI_10436, SEGI_19527, SEGI_23636, SEGI_30074, SEGI_37140

Solute transport > carrier-mediated transport > APC superfamily > AAAP family > proline transporter (ProT) (2):
SEGI_17611, SEGI_27337

Solute transport > carrier-mediated transport > APC superfamily > AAAP family > amino acid transporter (ANT) (5):
SEGI_07445, SEGI_12532, SEGI_29383, SEGI_37410, SEGI_40696

Solute transport > carrier-mediated transport > APC superfamily > AAAP family > auxin transporter (AUX/LAX) (5):
SEGI_22322, SEGI_28075, SEGI_31794, SEGI_04501, SEGI_05029

Solute transport > carrier-mediated transport > APC superfamily > AAAP family > gamma-aminobutyric acid transporter (GAT) (11):
SEGI_04510, SEGI_05031, SEGI_07174, SEGI_12860, SEGI_13712, SEGI_13808, SEGI_17092, SEGI_25131, SEGI_27065, SEGI_34320, SEGI_36790

Solute transport > carrier-mediated transport > APC superfamily > AAAP family > solute transporter (AAAP) (12):
SEGI_00609, SEGI_04711, SEGI_06579, SEGI_20260, SEGI_21383, SEGI_21934, SEGI_28369, SEGI_29224, SEGI_35745, SEGI_35876, SEGI_37687, SEGI_41258
